LPS lipid A biosynthesis in Roseibium aggregatum

Class: Bacterial outer membrane biogenesis. Proteins placed by automatic annotation (unreviewed entries).

Member: glucosamine-1-phosphate N-acetyltransferase (EC 2.3.1.157); UDP-N-acetylglucosamine diphosphorylase (EC 2.7.7.23). Genes: glmU (LAL4801_00804, A0A0M6XY90)
  alpha-D-glucosamine 1-phosphate + acetyl-CoA = N-acetyl-alpha-D-glucosamine 1-phosphate + CoA + H(+) [RHEA:13725]
  N-acetyl-alpha-D-glucosamine 1-phosphate + UTP + H(+) = UDP-N-acetyl-alpha-D-glucosamine + diphosphate [RHEA:13509]
Member: UDP-3-O-(3-hydroxymyristoyl)glucosamine N-acyltransferase (EC 2.3.1.191). Genes: lpxD (LAL4801_00892, A0A0M6XX87)
  a UDP-3-O-[(3R)-3-hydroxyacyl]-alpha-D-glucosamine + a (3R)-hydroxyacyl-[ACP] = a UDP-2-N,3-O-bis[(3R)-3-hydroxyacyl]-alpha-D-glucosamine + holo-[ACP] + H(+) [RHEA:53836]
